L-cysteine biosynthesis I

Organism: Saccharum spontaneum
Source: WildsugarcaneCyc enzyme list, placed on PMN pathways by enzyme name (computationally predicted pathway/genome database)

Identifier: CYSTSYN-PWY
Pathway class: L-cysteine Biosynthesis
Linked pathways: L-cysteine -> L-methionine biosynthesis I; L-serine -> L-serine biosynthesis I
Evidence in the reference record: experimental

Summary (from the reference record of this pathway):
Cysteine biosynthesis represents the final step of sulfate assimilatory reduction and the sole entry point of reduced sulfur into an organic form in plants. Serine provides the amino acid backbone for cysteine synthesis which proceeds via the acetyl-activated intermediate O-acetylserine. Cysteine is not only a protein constituent, but a substrate for methionine biosynthesis, and a precursor for the synthesis of essential molecules such as glutathione, thiamine, biotin and coenzyme A. Both enzymes and the whole pathway occur in plastids, cytosol, and mitochondria. There are possible cross-talk and compensation of cysteine biosynthesis among the three subcellular locations[PMID 17293560]. Regulation mechanisms (reviewed in[PMID 16386330]): SAT activity limits the rate of cysteine formation. The cytosolic SAT isoforms are feedback inhibited by cysteine. In addition, SAT activity is regulated via the cysteine synthase complex (CSC) which consists of a dimmer of homotrimer SAT and a homodimer OAS-TL. By forming the complex, SAT becomes active whereas OAS-TL becomes inactive. When sulfide is in limited supply and OAS accumulates, it triggers the dissociation of the CSC complex. Thus SAT becomes inactive and consequently the consumption of serine and acetyl-CoA stops. The Arabidopsis genome contains five SAT genes and nine OAS-TL genes. SAT1, 3 and 5 are the predominantly expressed isoforms. The high Km of SAT2 and 4 suggests these two isoforms not likely important for cysteine biosynthesis in vivo[PMID 15579666]. OAS-TL A1, B and C are the three most expressed OAS-TL genes and the activities of the three isoforms have been characterized[PMID 10940562].

Steps:
1. L-serine + acetyl-CoA => O-acetyl-L-serine + coenzyme A (EC 2.3.1.30; SERINE-O-ACETTRAN-RXN)
   enzyme: serine acetyltransferase, encoded by SSPON.03G0007550-1A, SSPON.01G0034630-3D, SSPON.01G0005260-3D, SSPON.01G0034630-1B, SSPON.01G0005260-2B, SSPON.03G0007550-1P, SSPON.03G0007550-2P, SSPON.03G0007550-2B, SSPON.01G0034630-2C, SSPON.03G0007550-3P, SSPON.03G0007550-3D, SSPON.01G0005260-1A
2. O-acetyl-L-serine + hydrogen sulfide => L-cysteine + acetate + H+ (EC 2.5.1.47; ACSERLY-RXN)
   enzyme: O-acetylserine sulfhydrylase, encoded by SSPON.04G0012670-2C, SSPON.01G0057660-1D, SSPON.01G0057660-1P, SSPON.03G0017910-1A, SSPON.01G0057660-2P, SSPON.05G0011570-1A, SSPON.03G0017910-1P, SSPON.05G0014650-1A, SSPON.05G0014650-1P, SSPON.05G0011570-2B, SSPON.03G0017910-2B, SSPON.05G0011570-3C, SSPON.01G0047280-1B, SSPON.02G0031930-1A, SSPON.03G0040140-1C, SSPON.05G0011570-4D, SSPON.03G0017910-3C, SSPON.02G0031930-2B, SSPON.08G0014970-1A, SSPON.03G0017910-4D, SSPON.08G0014950-2B, SSPON.08G0014970-2B, SSPON.08G0026490-1C, SSPON.02G0031930-3C, SSPON.08G0026490-2D, SSPON.08G0014950-3D, SSPON.04G0012670-1A

Genes (39): SSPON.03G0007550-1A, SSPON.01G0034630-3D, SSPON.01G0005260-3D, SSPON.01G0034630-1B, SSPON.01G0005260-2B, SSPON.03G0007550-1P, SSPON.03G0007550-2P, SSPON.03G0007550-2B, SSPON.01G0034630-2C, SSPON.03G0007550-3P, SSPON.03G0007550-3D, SSPON.01G0005260-1A, SSPON.04G0012670-2C, SSPON.01G0057660-1D, SSPON.01G0057660-1P, SSPON.03G0017910-1A, SSPON.01G0057660-2P, SSPON.05G0011570-1A, SSPON.03G0017910-1P, SSPON.05G0014650-1A, SSPON.05G0014650-1P, SSPON.05G0011570-2B, SSPON.03G0017910-2B, SSPON.05G0011570-3C, SSPON.01G0047280-1B, SSPON.02G0031930-1A, SSPON.03G0040140-1C, SSPON.05G0011570-4D, SSPON.03G0017910-3C, SSPON.02G0031930-2B, SSPON.08G0014970-1A, SSPON.03G0017910-4D, SSPON.08G0014950-2B, SSPON.08G0014970-2B, SSPON.08G0026490-1C, SSPON.02G0031930-3C, SSPON.08G0026490-2D, SSPON.08G0014950-3D, SSPON.04G0012670-1A
